Protein export - Macrococcus bovicus
KEGG pathway mboc03060
Organism: Macrococcus bovicus (Prokaryotes > Bacteria > Bacilli > Macrococcus)
The steps and any description are KEGG's general ones. This genome's genes are matched to them by orthology.
Only part of this genome's gene assignments is listed here.
Class: Genetic Information Processing > Folding, sorting and degradation

[Genes]
- ffs (QSV55_11180): signal recognition particle 4.5S RNA [K01983]
- secA (QSV55_03135): preprotein translocase subunit SecA [K03070; EC 7.4.2.8]
- secE (QSV55_10750): preprotein translocase subunit SecE [K03073]
- secG (QSV55_03280): preprotein translocase subunit SecG [K03075]
- secY (QSV55_01545): preprotein translocase subunit SecY [K03076]
- lepB (QSV55_02105): signal peptidase I [K03100; EC 3.4.21.89]
- lepB (QSV55_03610): signal peptidase I [K03100; EC 3.4.21.89]
- lepB (QSV55_03615): signal peptidase I [K03100; EC 3.4.21.89]
- lspA (QSV55_04610): signal peptidase II [K03101; EC 3.4.23.36]
- ffh (QSV55_04895): signal recognition particle subunit SRP54 [K03106; EC 3.6.5.4]
- ftsY (QSV55_04885): fused signal recognition particle receptor [K03110]
- tatA (QSV55_09860): sec-independent protein translocase protein TatA [K03116]
- tatC (QSV55_09855): sec-independent protein translocase protein TatC [K03118]
- yajC (QSV55_06955): preprotein translocase subunit YajC [K03210]
- yidC (QSV55_10035): YidC/Oxa1 family membrane protein insertase [K03217]
- secDF (QSV55_06950): SecD/SecF fusion protein [K12257]
